Menaquinone biosynthesis in Gleimia hominis UMB0859

Genome GCF_002871945.2 (Actinomycetota); 8 of 12 orthologous groups present.

- MenF, Isochorismate synthase (COG1169; EC 5.4.4.2): CJ187_RS00235 (WP_102216284.1, 526 aa)
  chorismate = isochorismate
- MenD, 2-succinyl-5-enolpyruvyl-6-hydroxy-3-cyclohexene-1-carboxylate synthase (COG1165; EC 2.2.1.9): CJ187_RS00225 (WP_102216285.1, 671 aa)
  isochorismate + 2-oxoglutarate + H(+) = 5-enolpyruvoyl-6-hydroxy-2-succinyl-cyclohex-3-ene-1-carboxylate + CO2
- MenH, 2-succinyl-6-hydroxy-2,4-cyclohexadiene-1-carboxylate synthase (COG0596; EC 4.2.99.20): CJ187_RS02885 (WP_102215836.1, 278 aa), CJ187_RS05385 (WP_158237763.1, 269 aa), CJ187_RS06625 (WP_102216809.1, 205 aa), CJ187_RS06920 (WP_284667298.1, 162 aa), CJ187_RS08370 (WP_102216492.1, 351 aa)
  5-enolpyruvoyl-6-hydroxy-2-succinyl-cyclohex-3-ene-1-carboxylate = (1R,6R)-6-hydroxy-2-succinyl-cyclohexa-2,4-diene-1-carboxylate + pyruvate
- MenE/FadK, O-succinylbenzoic acid-CoA ligase (COG0318; EC 6.2.1.26): CJ187_RS00160 (WP_102216296.1, 438 aa), CJ187_RS02595 (WP_102215882.1, 668 aa), CJ187_RS04190 (WP_102215615.1, 511 aa)
  2-succinylbenzoate + ATP + CoA = 2-succinylbenzoyl-CoA + AMP + diphosphate
- MenB, 1,4-dihydroxy-2-naphthoyl-CoA synthase (COG0447; EC 4.1.3.36): CJ187_RS00165 (WP_102216295.1, 325 aa)
  2-succinylbenzoyl-CoA + H(+) = 1,4-dihydroxy-2-naphthoyl-CoA + H2O
- MenA, 1,4-dihydroxy-2-naphthoate polyprenyltransferase (COG1575; EC 2.5.1.74): CJ187_RS00155 (WP_102216297.1, 295 aa)
  an all-trans-polyprenyl diphosphate + 1,4-dihydroxy-2-naphthoate + H(+) = a 2-demethylmenaquinol + CO2 + diphosphate
- Add, 6-amino-6-deoxyfutalosine deaminase (COG1816; EC 3.5.4.40): CJ187_RS00405 (WP_102216258.1, 339 aa), CJ187_RS01265 (WP_102216102.1, 335 aa)
  6-amino-6-deoxyfutalosine + H2O + H(+) = futalosine + NH4(+)
- MtnN, Futalosine hydrolase (COG0775; EC 3.2.2.26): CJ187_RS07905 (WP_102217025.1, 259 aa)
  futalosine + H2O = dehypoxanthine futalosine + hypoxanthine
Not found in this genome: MenC (COG1441), FadM (COG0824), MqnA (COG1427), MqnD (COG2107)
